Vesicle trafficking > post-Golgi trafficking > vesicle tethering > RAB-GTPase activities > A-class RAB GTPase
Capsicum annuum, MapMan bin assignment (PLAZA 5.0)

Identifier: 22.3.4.1.1
Parent bin: Vesicle trafficking > post-Golgi trafficking > vesicle tethering > RAB-GTPase activities

Genes assigned to this bin (21):
CAN.G411.53, CAN.G141.24, CAN.G1415.5, CAN.G945.11, CAN.G905.29, CAN.G681.2, CAN.G349.4, CAN.G394.81, CAN.G170.133, CAN.G710.32, CAN.G1543.5, CAN.G99.3, CAN.G189.70, CAN.G1129.50, CAN.G696.18, CAN.G1360.12, CAN.G449.22, CAN.G308.61, CAN.G318.4, CAN.G855.20, CAN.G787.13
